One subsystem of EMBL GEMs Litorimicrobium taeanense DSM 22007, a genome-scale metabolic model of Litorimicrobium taeanense DSM 22007: 7 reactions and 4 genes.
The model file names no subsystems; reactions are grouped by the subsystem or pathway that their identifiers have in BiGG, VMH, KEGG or MetaCyc, so a group may be only a fragment of its pathway.

- H2O + NAD+ + Propanal => 2 H+ + NADH + Propionate (n-C3:0) in the cytosol. Aldehyde dehydrogenase  propanal  NAD, encoded by WP_090268861.1 or WP_090271076.1.
- H2O + NAD+ + Aminoacetaldehyde => Glycine + H+ + NADH in the cytosol. Aldehyde dehydrogenase  aminoacetaldehyde  NAD, encoded by WP_090268861.1 or WP_090271076.1.
- H2O + Formamide => Formate + Ammonium in the cytosol. FORAMD (EC 3.5.1.49), encoded by WP_090270547.1.
- 2 Glyoxylate + H+ => CO2 + 2 Hydroxy 3 oxopropanoate in the cytosol. Glyoxalate carboligase (EC 4.1.1.47), no gene assigned.
- (R)-Glycerate + NAD+ <=> H+ + NADH + 2 Hydroxy 3 oxopropanoate in the cytosol. 2 hydroxy 3 oxopropionate reductase  NAD (EC 1.1.1, 1.1.1.60), encoded by WP_090267399.1.
- ATP + 2-Inosose => ADP + Dihydroxyacetone phosphate + 2 H+ + Malonate semialdehyde in the cytosol. Inositol catabolic reactions  lumped, no gene assigned.
- 2-Methylcitrate <=> Methylisocitrate in the cytosol. Methyl cis aconitase, no gene assigned.

Genes: WP_090268861.1, WP_090271076.1, WP_090270547.1, WP_090267399.1

Subsystem: Carbohydrates and related molecules